# Thermoanaerobacterium thermosaccharolyticum T9

Carbohydrate-active enzymes of this genome, by CAZy family (locus or protein name [GenBank protein]).
Taxonomy ID: 1517
Lineage: cellular organisms; Bacteria; Bacillati; Bacillota; Clostridia; Thermoanaerobacterales; Thermoanaerobacteraceae; Thermoanaerobacterium
Glycoside Hydrolases (GH) in 47 proteins; GlycosylTransferases (GT) in 27 proteins; Carbohydrate Esterases (CE) in 7 proteins; Carbohydrate-Binding Modules (CBM) in 12 proteins

GH1
  PQ745_08940 [XXF57687.1]
  PQ745_12410 [XXF58334.1]
  PQ745_03160 [XXF59193.1]
  PQ745_03075 [XXF59176.1]
  PQ745_12450 [XXF58342.1]
GH2
  PQ745_03125 [XXF59186.1]
GH3
  PQ745_11825 (NagZ) [XXF58223.1]
  PQ745_04960 [XXF59540.1]
  PQ745_12675 [XXF58384.1]
GH4
  PQ745_12130 [XXF58283.1]
GH5
  PQ745_09585 [XXF57814.1]
  PQ745_09560 [XXF57809.1]
GH10
  PQ745_05165 (fragment) [XXF59580.1]
  PQ745_05120 [XXF59571.1]
GH13
  PQ745_09535 (GtfA) [XXF57804.1]
GH15
  PQ745_03635 [XXF59285.1]
GH18
  PQ745_05575 [XXF59656.1]
  PQ745_09990 [XXF57889.1]
  PQ745_05950 [XXF59730.1]
  PQ745_08775 [XXF57658.1]
  PQ745_03845 [XXF59326.1]
GH23
  PQ745_08730 [XXF57649.1]
  PQ745_08695 [XXF57643.1]
GH28
  PQ745_12135 [XXF58284.1]
GH28+CE8
  PQ745_12980 [XXF58442.1]
GH36
  PQ745_03205 [XXF59202.1]
  PQ745_00660 [XXF58740.1]
GH39
  PQ745_05145 [XXF59576.1]
GH51
  PQ745_03165 (fragment) [XXF59194.1]
  PQ745_03175 (fragment) [XXF59196.1]
  PQ745_03170 (fragment) [XXF59195.1]
GH51+CBM32
  PQ745_11870 [XXF58232.1]
GH52
  PQ745_05140 [XXF59575.1]
GH65
  PQ745_05465 [XXF59637.1]
GH67
  PQ745_05125 [XXF59572.1]
GH105
  PQ745_12155 [XXF58288.1]
GH120
  PQ745_01475 [XXF58892.1]
GH130
  PQ745_09590 [XXF57815.1]
  PQ745_09555 [XXF57808.1]
  PQ745_09550 [XXF57807.1]
GH170
  PQ745_11865 [XXF58231.1]
GH171
  PQ745_11830 [XXF58224.1]
GHnc
  PQ745_06825 [XXF59890.1]
GT2
  PQ745_13015 [XXF58449.1]
  PQ745_07605 [XXF57438.1]
  PQ745_13720 (fragment) [XXF58585.1]
  PQ745_10355 [XXF57953.1]
  PQ745_04685 [XXF59485.1]
  PQ745_02800 (fragment) [XXF59961.1]
GT4
  PQ745_05625 [XXF59666.1]
  PQ745_04700 [XXF59488.1]
  PQ745_04745 [XXF59497.1]
  PQ745_04690 [XXF59486.1]
  PQ745_12230 (GlgA) [XXF58303.1]
  PQ745_04720 (fragment) [XXF59492.1]
  PQ745_04705 [XXF59489.1]
  PQ745_00300 [XXF58673.1]
  PQ745_08330 [XXF57574.1]
GT4+GT4+GT2
  PQ745_10965 [XXF58063.1]
GT26
  PQ745_02595 [XXF59089.1]
GT28
  PQ745_05735 (MurG) [XXF59688.1]
  PQ745_01005 [XXF58805.1]
GT51
  PQ745_11980 [XXF58253.1]
GT84+GH189+GH94
  PQ745_02660 [XXF59097.1]
GT119
  PQ745_05730 (SpovE) [XXF59687.1]
  PQ745_03045 [XXF59170.1]
  PQ745_08585 (RodA) [XXF57621.1]
GTnc
  PQ745_05590 [XXF59659.1]
  PQ745_07140 [XXF57353.1]
CE4
  PQ745_05475 [XXF59639.1]
  PQ745_03310 [XXF59223.1]
  PQ745_07205 [XXF59984.1]
  PQ745_02775 (PdaA) [XXF59120.1]
CE7
  PQ745_05150 [XXF59577.1]
CE9
  PQ745_11120 (NagA) [XXF58090.1]
CBM34+GH13
  PQ745_03585 [XXF59275.1]
CBM34+GH13+CBM20
  PQ745_03530 [XXF59266.1]
CBM50
  PQ745_03855 [XXF59328.1]
  PQ745_02515 [XXF59073.1]
  PQ745_00865 [XXF58781.1]
  PQ745_13615 [XXF58565.1]
CBM50+CBM50
  PQ745_06090 [XXF59754.1]
  PQ745_12170 [XXF58291.1]
  PQ745_07455 (SafA) [XXF57409.1]
CBM50+CBM50+CBM50+CBM50
  PQ745_02295 [XXF59031.1]